Pathway: Mycolic acid biosynthesis - Salinivibrio costicola
KEGG pathway scot00074
Organism: Salinivibrio costicola (Prokaryotes > Bacteria > other Gammaproteobacteria > Salinivibrio)
The steps and any description are KEGG's general ones. This genome's genes are matched to them by orthology.
Class: Metabolism > Lipid metabolism

Mycolic acids are alpha-alkyl, beta-hydroxy long-chain fatty acids, which are essential components of the cell walls of mycobacteria and related bacteria such as Nocardia and Rhodococcus. The structures of mycolic acids are composed of a meromycolic chain and an alpha-branch. Functional groups and carbon chain lengths vary depending on the genus, species and strain levels of bacteria. Corynebacteria also synthesize mycolic acids, called corynomycolic acids, which are shorter and less modified than mycobacterial mycolic acids. In mycobacteria, the biosynthetic pathway starts with de novo synthesis and elongation of fatty acids by FAS I and FAS II, respectively. FAS II products undergo further elongation, desaturation and modification to produce meromycolic acids, while carboxylation of very-long-chain acyl-CoA further elongated by FAS I yields carboxyacyl-CoA (alpha-branch). Mycolic beta-ketoester formed by condensation of the activated meromycolic chain and the carboxylated acyl chain, upon reduction, leads to the mature mycolate, TMM (trehalose monomycolate). Mycolyltransferase (Ag85) then catalyzes the transfer of a mycolate from TMM to the cell wall arabinogalactan and to other TMMs to form mAGP and TDM (trehalose dimycolate), respectively.

Reactions:
  Malonyl-CoA + Acyl-carrier protein => Malonyl-[acyl-carrier protein]. Malonyl-CoA + Acyl-carrier protein <=> CoA + Malonyl-[acyl-carrier protein] (R01626, EC 2.3.1.39). Catalysed by [acyl-carrier-protein] S-malonyltransferase: fabD (HBA18_08765).
  Apo-[acyl-carrier protein] => Acyl-carrier protein. CoA + Apo-[acyl-carrier protein] <=> Adenosine 3',5'-bisphosphate + Acyl-carrier protein (R01625, EC 2.7.8.7). Catalysed by holo-[acyl-carrier protein] synthase: HBA18_02935.

Other genes on the map:
  acpP (HBA18_08755): acyl carrier protein [K02078]
